A KEGG organism pathway
Organism: Fermentimonas caenicola (Prokaryotes > Bacteria > Bacteroidota > Fermentimonas)
The steps and any description are KEGG's general ones. This genome's genes are matched to them by orthology.
Only part of this genome's gene assignments is listed here.

Genes
- pnp (ING2E5B_1660): polyribonucleotide nucleotidyltransferase [K00962; EC 2.7.7.8]
- ruvC (ING2E5B_0922): crossover junction endodeoxyribonuclease RuvC [K01159; EC 3.1.21.10]
- dnaB (ING2E5B_0120): replicative DNA helicase [K02314; EC 5.6.2.3]
- polA (ING2E5B_2245): DNA polymerase I [K02335; EC 2.7.7.7]
- ING2E5B_2061: hypothetical protein [K02337; EC 2.7.7.7]
- ING2E5B_0395: hypothetical protein [K02341; EC 2.7.7.7]
- dnaQ (ING2E5B_0095): polymerase III epsilon subunit [K02342; EC 2.7.7.7]
- ING2E5B_1183: hypothetical protein [K02342; EC 2.7.7.7]
- ssb (ING2E5B_0051): single-strand DNA-binding protein [K03111]
- ING2E5B_1170: DNA repair exonuclease [K03547]
- ruvB (ING2E5B_1896): holliday junction DNA helicase RuvB [K03551; EC 5.6.2.4]
- recA (ING2E5B_1820): recombination protein RecA [K03553]
- recF (ING2E5B_2438): DNA replication and repair protein RecF [K03629]
- priA (ING2E5B_0054): primosomal protein N' (replication factor Y) (superfamily II helicase) [K04066; EC 5.6.2.4]
- recR (ING2E5B_0315): recombination protein RecR [K06187]

The pathway described above: Homologous recombination - Fermentimonas caenicola
KEGG pathway pbt03440
Class: Genetic Information Processing > Replication and repair

Homologous recombination (HR) is essential for the accurate repair of DNA double-strand breaks (DSBs), potentially lethal lesions. HR takes place in the late S-G2 phase of the cell cycle and involves the generation of a single-stranded region of DNA, followed by strand invasion, formation of a Holliday junction, DNA synthesis using the intact strand as a template, branch migration and resolution. It is investigated that RecA/Rad51 family proteins play a central role. The breast cancer susceptibility protein Brca2 and the RecQ helicase BLM (Bloom syndrome mutated) are tumor suppressors that maintain genome integrity, at least in part, through HR.
